Nucleotide-sugar metabolism in Streptococcus henryi

Class: Carbohydrate metabolism. Proteins placed by automatic annotation (unreviewed entries).

Member: UTP--glucose-1-phosphate uridylyltransferase (EC 2.7.7.9). Genes: SAMN02910293_00544 (A0A1G6AQE6), SAMN02910293_02338 (A0A1G6DP76)
  alpha-D-glucose 1-phosphate + UTP + H(+) = UDP-alpha-D-glucose + diphosphate [RHEA:19889]
